Organism: Magnolia biondii
Source: MapMan bin assignment (PLAZA 5.0)

Genes assigned to this bin (1):
- MBI02_g27965_MAGBIO

MapMan bin: Multi-process regulation > circadian clock system > circadian clock regulator (FIO1)
Identifier: 27.1.8
Parent bin: Multi-process regulation > circadian clock system
